EMBL GEMs Acetobacter papayae JCM 25143: Citric Acid Cycle
Organism: Acetobacter papayae JCM 25143
4 reactions and 2 genes.
The model file names no subsystems; reactions are grouped by the subsystem or pathway that their identifiers have in BiGG, VMH, KEGG or MetaCyc, so a group may be only a fragment of its pathway.

1. Aconitase, EC 4.2.1.3
   Citrate ⇌ Isocitrate  (cytosol)
   Genes: WP_025859746.1

2. Aconitase (half-reaction B, Isocitrate hydro-lyase), EC 4.2.1.3
   Cis-Aconitate + H2O ⇌ Isocitrate  (cytosol)
   Genes: WP_025859746.1

3. Isocitrate dehydrogenase (NADP), EC 1.1.1.42
   Isocitrate + NADP+ ⇌ 2-Oxoglutarate + CO2 + NADPH  (cytosol)
   Genes: WP_025860989.1

4. Aconitase (half-reaction A, Citrate hydro-lyase), EC 4.2.1.3
   Citrate ⇌ Cis-Aconitate + H2O  (cytosol)
   Genes: WP_025859746.1

Genes: WP_025859746.1, WP_025860989.1